MapMan bin: Protein modification > phosphorylation > TKL protein kinase superfamily > MLK protein kinase families > protein kinase (MLK-PP2C)
Species: Carica papaya
Database: MapMan bin assignment (PLAZA 5.0)
Identifier: 18.4.1.31.3
Parent bin: Protein modification > phosphorylation > TKL protein kinase superfamily > MLK protein kinase families

Genes assigned to this bin (1):
- Cpa.g.sc37.35
